Glycine biosynthesis in Soonwooa buanensis

Class: Amino-acid biosynthesis. Proteins placed by automatic annotation (unreviewed entries).

Sub-pathway: glycine from L-serine
Step 1 of 1: glycine hydroxymethyltransferase (EC 2.1.2.1). Genes: glyA (SAMN05660477_02080, A0A1T5FI36)
  (6R)-5,10-methylene-5,6,7,8-tetrahydrofolate + glycine + H2O = (6S)-5,6,7,8-tetrahydrofolate + L-serine [RHEA:15481]
